One subsystem of EMBL GEMs Chloroherpeton thalassium ATCC 35110, a genome-scale metabolic model of Chloroherpeton thalassium ATCC 35110: 45 reactions and 2 genes.
The model file names no subsystems; reactions are grouped by the subsystem or pathway that their identifiers have in BiGG, VMH, KEGG or MetaCyc, so a group may be only a fragment of its pathway.

1. Acetate transport via diffusion (extracellular to periplasm)
   Acetate [extracellular space] <-> Acetate [periplasm]
   Genes: WP_012500468.1 or WP_083766223.1

2. L-asparagine transport via diffusion (extracellular to periplasm)
   L-Asparagine [extracellular space] <-> L-Asparagine [periplasm]

3. Butyrate transport via diffusion (extracellular to periplasm)
   Butyrate (n-C4:0) [extracellular space] <-> Butyrate (n-C4:0) [periplasm]
   Genes: WP_012500468.1 or WP_083766223.1

4. Calcium (Ca+2) transport via diffusion (extracellular to periplasm), EC 3.6.3.8
   Calcium [extracellular space] <-> Calcium [periplasm]
   Genes: WP_012500468.1 or WP_083766223.1

5. Cadmium (Cd+2) transport via diffusion (extracellular to periplasm)
   Cadmium [extracellular space] <-> Cadmium [periplasm]
   Genes: WP_012500468.1 or WP_083766223.1

6. Choline transport via diffusion (extracellular to periplasm)
   Choline [extracellular space] <-> Choline [periplasm]

7. Chloride (Cl-1) transport via diffusion (extracellular to periplasm)
   Chloride [extracellular space] <-> Chloride [periplasm]
   Genes: WP_012500468.1 or WP_083766223.1

8. CO2 transport via diffusion (extracellular to periplasm)
   CO2 [extracellular space] <-> CO2 [periplasm]
   Genes: WP_012500468.1 or WP_083766223.1

9. Cobalt (Co+2) transport via diffusion (extracellular to periplasm)
   Co2+ [extracellular space] <-> Co2+ [periplasm]
   Genes: WP_012500468.1 or WP_083766223.1

10. Copper (Cu+2) transport via diffusion (extracellular to periplasm)
   Cu2+ [extracellular space] <-> Cu2+ [periplasm]
   Genes: WP_012500468.1 or WP_083766223.1

11. Decanoate transport via diffusion (extracellular to periplasm)
   Decanoate (n-C10:0) [extracellular space] <-> Decanoate (n-C10:0) [periplasm]

12. Ethanol transport via diffusion (extracellular to periplasm)
   Ethanol [extracellular space] <-> Ethanol [periplasm]
   Genes: WP_012500468.1 or WP_083766223.1

13. Iron (II) transport via diffusion (extracellular to periplasm)
   Fe2+ [extracellular space] <-> Fe2+ [periplasm]
   Genes: WP_012500468.1 or WP_083766223.1

14. Iron (III) transport via diffusion (extracellular to periplasm)
   Fe3+ [extracellular space] <-> Fe3+ [periplasm]
   Genes: WP_012500468.1 or WP_083766223.1

15. Formate transport via diffusion (extracellular to periplasm)
   Formate [extracellular space] <-> Formate [periplasm]
   Genes: WP_012500468.1 or WP_083766223.1

16. Glycero-3-phosphoethanolamine transport via diffusion (extracellular to periplasm)
   Sn-Glycero-3-phosphoethanolamine [extracellular space] <-> Sn-Glycero-3-phosphoethanolamine [periplasm]

17. D-glucuronat transport via diffusion (extracellular to periplasm)
   D-Glucuronate [extracellular space] <-> D-Glucuronate [periplasm]
   Genes: WP_012500468.1 or WP_083766223.1

18. Glycerol transport via diffusion (extracellular to periplasm)
   Glycerol [extracellular space] <-> Glycerol [periplasm]
   Genes: WP_012500468.1 or WP_083766223.1

19. H2O transport via diffusion (extracellular to periplasm)
   H2O [extracellular space] <-> H2O [periplasm]
   Genes: WP_012500468.1 or WP_083766223.1 (can also be spontaneous)

20. Hydrogen transport via diffusion (extracellular to periplasm)
   H2 [extracellular space] <-> H2 [periplasm]
   Genes: WP_012500468.1 or WP_083766223.1

21. Proton transport via diffusion (extracellular to periplasm)
   H+ [extracellular space] <-> H+ [periplasm]
   Genes: WP_012500468.1 or WP_083766223.1

22. Hypoxanthine transport via diffusion (extracellular to periplasm)
   Hypoxanthine [extracellular space] <-> Hypoxanthine [periplasm]
   Genes: WP_012500468.1 or WP_083766223.1

23. L-isoleucine transport via diffusion (extracellular to periplasm)
   L-Isoleucine [extracellular space] <-> L-Isoleucine [periplasm]
   Genes: WP_012500468.1 or WP_083766223.1

24. Inositol transport via diffusion (extracellular to periplasm)
   Myo-Inositol [extracellular space] <-> Myo-Inositol [periplasm]

25. Potassium transport via diffusion (extracellular to periplasm)
   Potassium [extracellular space] <-> Potassium [periplasm]
   Genes: WP_012500468.1 or WP_083766223.1

26. Lactose transport via diffusion (extracellular to periplasm)
   Lactose [extracellular space] <-> Lactose [periplasm]

27. L-leucine transport via diffusion (extracellular to periplasm)
   L-Leucine [extracellular space] <-> L-Leucine [periplasm]
   Genes: WP_012500468.1 or WP_083766223.1

28. Methanol transport via diffusion (extracellular to periplasm)
   Methanol [extracellular space] <-> Methanol [periplasm]
   Genes: WP_012500468.1 or WP_083766223.1

29. Magnesium (Mg+2) transport via diffusion (extracellular to periplasm)
   Magnesium [extracellular space] <-> Magnesium [periplasm]
   Genes: WP_012500468.1 or WP_083766223.1

30. Manganese (Mn+2) transport via diffusion (extracellular to periplasm)
   Mn2+ [extracellular space] <-> Mn2+ [periplasm]
   Genes: WP_012500468.1 or WP_083766223.1

31. Sodium transport via diffusion (extracellular to periplasm)
   Sodium [extracellular space] <-> Sodium [periplasm]
   Genes: WP_012500468.1 or WP_083766223.1

32. Ammonia transport via diffusion (extracellular to periplasm)
   Ammonium [extracellular space] <-> Ammonium [periplasm]
   Genes: WP_012500468.1 or WP_083766223.1 (can also be spontaneous)

33. Nickel transport via diffusion (extracellular to periplasm)
   Nickel [extracellular space] <-> Nickel [periplasm]
   Genes: WP_012500468.1 or WP_083766223.1

34. Nitrite transport via diffusion (extracellular to periplasm)
   Nitrite [extracellular space] <-> Nitrite [periplasm]
   Genes: WP_012500468.1 or WP_083766223.1

35. Nitrate transport via diffusion (extracellular to periplasm)
   Nitrate [extracellular space] <-> Nitrate [periplasm]
   Genes: WP_012500468.1 or WP_083766223.1

36. Octanoate transport via diffusion (extracellular to periplasm)
   Octanoate (n-C8:0) [extracellular space] <-> Octanoate (n-C8:0) [periplasm]

37. Phosphate transport via diffusion (extracellular to periplasm)
   Phosphate [extracellular space] <-> Phosphate [periplasm]
   Genes: WP_012500468.1 or WP_083766223.1

38. Propionate transport via diffusion
   Propionate (n-C3:0) [extracellular space] <-> Propionate (n-C3:0) [periplasm]
   Genes: WP_012500468.1 or WP_083766223.1

39. L-proline transport via diffusion (extracellular to periplasm)
   L-Proline [extracellular space] <-> L-Proline [periplasm]

40. Putrescine transport via diffusion (extracellular to periplasm)
   Putrescine [extracellular space] <-> Putrescine [periplasm]

41. Pyruvate transport via diffusion (extracellular to periplasm)
   Pyruvate [extracellular space] <-> Pyruvate [periplasm]
   Genes: WP_012500468.1 or WP_083766223.1

42. Ribose transport via diffusion (extracellular to periplasm)
   D-Ribose [extracellular space] <-> D-Ribose [periplasm]

43. Sulfate transport via diffusion (extracellular to periplasm)
   Sulfate [extracellular space] <-> Sulfate [periplasm]
   Genes: WP_012500468.1 or WP_083766223.1

44. L-valine transport via diffusion (extracellular to periplasm)
   L-Valine [extracellular space] <-> L-Valine [periplasm]
   Genes: WP_012500468.1 or WP_083766223.1

45. Zinc (Zn+2) transport via diffusion (extracellular to periplasm)
   Zinc [extracellular space] <-> Zinc [periplasm]
   Genes: WP_012500468.1 or WP_083766223.1

Genes: WP_012500468.1, WP_083766223.1

Subsystem: Transport, Outer Membrane Porin